Organism: Corynebacterium pyruviciproducens ATCC BAA-1742. Proteins placed by automatic annotation (unreviewed entries).

Sub-pathway: 4-methyl-5-(2-phosphoethyl)-thiazole from 5-(2-hydroxyethyl)-4-methylthiazole
Step 1 of 1: hydroxyethylthiazole kinase (EC 2.7.1.50). Genes: thiM (HMPREF1219_02460, S2YUK1)
  5-(2-hydroxyethyl)-4-methylthiazole + ATP = 4-methyl-5-(2-phosphooxyethyl)-thiazole + ADP + H(+) [RHEA:24212]

Sub-pathway: thiamine phosphate from 4-amino-2-methyl-5-diphosphomethylpyrimidine and 4-methyl-5-(2-phosphoethyl)-thiazole
Step 1 of 1: thiamine phosphate synthase (EC 2.5.1.3); hydroxymethylpyrimidine kinase (EC 2.7.1.49); phosphooxymethylpyrimidine kinase (EC 2.7.4.7). Genes: HMPREF1219_02458 (S2ZVF6)
  4-methyl-5-(2-phosphooxyethyl)-thiazole + 4-amino-2-methyl-5-(diphosphooxymethyl)pyrimidine + H(+) = thiamine phosphate + diphosphate [RHEA:22328]
  2-(2-carboxy-4-methylthiazol-5-yl)ethyl phosphate + 4-amino-2-methyl-5-(diphosphooxymethyl)pyrimidine + 2 H(+) = thiamine phosphate + CO2 + diphosphate [RHEA:47848]
  2-[(2R,5Z)-2-carboxy-4-methylthiazol-5(2H)-ylidene]ethyl phosphate + 4-amino-2-methyl-5-(diphosphooxymethyl)pyrimidine + 2 H(+) = thiamine phosphate + CO2 + diphosphate [RHEA:47844]
  4-amino-5-hydroxymethyl-2-methylpyrimidine + ATP = 4-amino-2-methyl-5-(phosphooxymethyl)pyrimidine + ADP + H(+) [RHEA:23096]
  4-amino-2-methyl-5-(phosphooxymethyl)pyrimidine + ATP = 4-amino-2-methyl-5-(diphosphooxymethyl)pyrimidine + ADP [RHEA:19893]
Step 1 of 1: thiamine phosphate synthase (EC 2.5.1.3). Genes: HMPREF1219_02459 (S2Z166)
  2-(2-carboxy-4-methylthiazol-5-yl)ethyl phosphate + 4-amino-2-methyl-5-(diphosphooxymethyl)pyrimidine + 2 H(+) = thiamine phosphate + CO2 + diphosphate [RHEA:47848]
  2-[(2R,5Z)-2-carboxy-4-methylthiazol-5(2H)-ylidene]ethyl phosphate + 4-amino-2-methyl-5-(diphosphooxymethyl)pyrimidine + 2 H(+) = thiamine phosphate + CO2 + diphosphate [RHEA:47844]
  4-methyl-5-(2-phosphooxyethyl)-thiazole + 4-amino-2-methyl-5-(diphosphooxymethyl)pyrimidine + H(+) = thiamine phosphate + diphosphate [RHEA:22328]

Sub-pathway: thiamine diphosphate from thiamine phosphate
Step 1 of 1: thiamine-phosphate kinase (EC 2.7.4.16). Genes: thiL (HMPREF1219_00437, S3A2M2)
  thiamine phosphate + ATP = thiamine diphosphate + ADP [RHEA:15913]

Not placed at a step:
Member: pyridoxal kinase (EC 2.7.1.35). Genes: HMPREF1219_01938 (S2ZE82)
  pyridoxal + ATP = pyridoxal 5'-phosphate + ADP + H(+) [RHEA:10224]

Pathway: thiamine diphosphate biosynthesis (cofactor biosynthesis) in Corynebacterium pyruviciproducens ATCC BAA-1742.
